Thiamine diphosphate biosynthesis in Allobrachymonas denitrificans DSM 15123

Class: Cofactor biosynthesis. Proteins placed by automatic annotation (unreviewed entries).

Sub-pathway: thiamine diphosphate from thiamine phosphate
Step 1 of 1: thiamine-phosphate kinase (EC 2.7.4.16). Genes: thiL (SAMN02745977_02481, A0A1H8KVM0)
  thiamine phosphate + ATP = thiamine diphosphate + ADP [RHEA:15913]

Not placed at a step:
Member: phosphomethylpyrimidine synthase (EC 4.1.99.17). Genes: thiC (SAMN02745977_01549, A0A1H8HP92)
  5-amino-1-(5-phospho-beta-D-ribosyl)imidazole + S-adenosyl-L-methionine = 4-amino-2-methyl-5-(phosphooxymethyl)pyrimidine + CO + 5'-deoxyadenosine + formate + L-methionine + 3 H(+) [RHEA:24840]
Member: thiazole synthase (EC 2.8.1.10). Genes: thiG (SAMN02745977_01552, A0A1H8HNN8)
  [ThiS sulfur-carrier protein]-C-terminal-Gly-aminoethanethioate + 2-iminoacetate + 1-deoxy-D-xylulose 5-phosphate = [ThiS sulfur-carrier protein]-C-terminal Gly-Gly + 2-[(2R,5Z)-2-carboxy-4-methylthiazol-5(2H)-ylidene]ethyl phosphate + 2 H2O + H(+) [RHEA:26297]
Other members. Genes: SAMN02745977_00909 (A0A1H8F2V2)
